Metabolism of xenobiotics by cytochrome P450 - Rhinichthys klamathensis goyatoka (western speckled dace)
KEGG pathway rkg00980
Organism: Rhinichthys klamathensis goyatoka (western speckled dace) (Eukaryotes > Animals > Fishes > Cypriniformes)
Genes are placed on KEGG's reference pathway by orthology. The organism may not use every step.
Class: Metabolism > Xenobiotics biodegradation and metabolism

Reactions
* (1R,2S)-Naphthalene 1,2-oxide => (1R)-Hydroxy-(2R)-glutathionyl-1,2-dihydronaphthalene. (1R,2S)-Naphthalene 1,2-oxide + Glutathione <=> (1R)-Hydroxy-(2R)-glutathionyl-1,2-dihydronaphthalene (R07002, EC 2.5.1.18). Catalysed by glutathione S-transferase: gstt1b (130076910); glutathione S-transferase kappa 1: 130090856; glutathione S-transferase P: gstp1.2 (130077977).
* (1R,2S)-Naphthalene 1,2-oxide => 1,2-Dihydronaphthalene-1,2-diol. (1R,2S)-Naphthalene 1,2-oxide + H2O <=> 1,2-Dihydronaphthalene-1,2-diol (R07013, EC 3.3.2.9). Catalysed by microsomal epoxide hydrolase: ephx5 (130086792), ephx1 (130103079).
* (1S,2R)-Naphthalene 1,2-oxide => (1R)-Glutathionyl-(2R)-hydroxy-1,2-dihydronaphthalene. (1S,2R)-Naphthalene 1,2-oxide + Glutathione <=> (1R)-Glutathionyl-(2R)-hydroxy-1,2-dihydronaphthalene (R07003, EC 2.5.1.18). Catalysed by glutathione S-transferase: gstt1b; glutathione S-transferase kappa 1: 130090856; glutathione S-transferase P: gstp1.2.
* (1S,2R)-Naphthalene 1,2-oxide => (1S)-Hydroxy-(2S)-glutathionyl-1,2-dihydronaphthalene. (1S,2R)-Naphthalene 1,2-oxide + Glutathione <=> (1S)-Hydroxy-(2S)-glutathionyl-1,2-dihydronaphthalene (R07004, EC 2.5.1.18). Catalysed by glutathione S-transferase: gstt1b; glutathione S-transferase kappa 1: 130090856; glutathione S-transferase P: gstp1.2.
* (1S,2R)-Naphthalene 1,2-oxide => 1,2-Dihydronaphthalene-1,2-diol. (1S,2R)-Naphthalene 1,2-oxide + H2O <=> 1,2-Dihydronaphthalene-1,2-diol (R07014, EC 3.3.2.9). Catalysed by microsomal epoxide hydrolase: ephx5, ephx1.
* 1-Nitronaphthalene-7,8-oxide => 1-Nitro-7-hydroxy-8-glutathionyl-7,8-dihydronaphthalene. 1-Nitronaphthalene-7,8-oxide + Glutathione <=> 1-Nitro-7-hydroxy-8-glutathionyl-7,8-dihydronaphthalene (R07023, EC 2.5.1.18). Catalysed by glutathione S-transferase: gstt1b; glutathione S-transferase kappa 1: 130090856; glutathione S-transferase P: gstp1.2.
* 1-Nitronaphthalene-7,8-oxide => 1-Nitro-7-glutathionyl-8-hydroxy-7,8-dihydronaphthalene. 1-Nitronaphthalene-7,8-oxide + Glutathione <=> 1-Nitro-7-glutathionyl-8-hydroxy-7,8-dihydronaphthalene (R07024, EC 2.5.1.18). Catalysed by glutathione S-transferase: gstt1b; glutathione S-transferase kappa 1: 130090856; glutathione S-transferase P: gstp1.2.
* 1-Nitronaphthalene-5,6-oxide => 1-Nitro-5-hydroxy-6-glutathionyl-5,6-dihydronaphthalene. 1-Nitronaphthalene-5,6-oxide + Glutathione <=> 1-Nitro-5-hydroxy-6-glutathionyl-5,6-dihydronaphthalene (R07025, EC 2.5.1.18). Catalysed by glutathione S-transferase: gstt1b; glutathione S-transferase kappa 1: 130090856; glutathione S-transferase P: gstp1.2.
* 1-Nitronaphthalene-5,6-oxide => 1-Nitro-5-glutathionyl-6-hydroxy-5,6-dihydronaphthalene. 1-Nitronaphthalene-5,6-oxide + Glutathione <=> 1-Nitro-5-glutathionyl-6-hydroxy-5,6-dihydronaphthalene (R07026, EC 2.5.1.18). Catalysed by glutathione S-transferase: gstt1b; glutathione S-transferase kappa 1: 130090856; glutathione S-transferase P: gstp1.2.
* 1-Nitronaphthalene-5,6-oxide => 1-Nitro-5,6-dihydroxy-dihydronaphthalene. 1-Nitronaphthalene-5,6-oxide + H2O <=> 1-Nitro-5,6-dihydroxy-dihydronaphthalene (R07027, EC 3.3.2.9). Catalysed by microsomal epoxide hydrolase: ephx5, ephx1.
* Bromobenzene-3,4-oxide => 3,4-Dihydro-3-hydroxy-4-S-glutathionyl bromobenzene. Bromobenzene-3,4-oxide + Glutathione <=> 3,4-Dihydro-3-hydroxy-4-S-glutathionyl bromobenzene (R07069, EC 2.5.1.18). Catalysed by glutathione S-transferase: gstt1b; glutathione S-transferase kappa 1: 130090856; glutathione S-transferase P: gstp1.2.
* Bromobenzene-3,4-oxide => Bromobenzene-3,4-dihydrodiol. Bromobenzene-3,4-oxide + H2O <=> Bromobenzene-3,4-dihydrodiol (R07071, EC 3.3.2.9). Catalysed by microsomal epoxide hydrolase: ephx5, ephx1.
* Bromobenzene-2,3-oxide => 2,3-Dihydro-2-S-glutathionyl-3-hydroxy bromobenzene. Bromobenzene-2,3-oxide + Glutathione <=> 2,3-Dihydro-2-S-glutathionyl-3-hydroxy bromobenzene (R07070, EC 2.5.1.18). Catalysed by glutathione S-transferase: gstt1b; glutathione S-transferase kappa 1: 130090856; glutathione S-transferase P: gstp1.2.
* Bromobenzene-2,3-oxide => Bromobenzene-2,3-dihydrodiol. Bromobenzene-2,3-oxide + H2O <=> Bromobenzene-2,3-dihydrodiol (R07072, EC 3.3.2.9). Catalysed by microsomal epoxide hydrolase: ephx5, ephx1.
* Benzo[a]pyrene => Benzo[a]pyrene-4,5-oxide + Benzo[a]pyrene-9,10-oxide + Benzo[a]pyrene-7,8-oxide. Benzo[a]pyrene + NADPH + Oxygen + H+ <=> Benzo[a]pyrene-9,10-oxide + NADP+ + H2O (R07079, EC 1.14.14.1). Catalysed by cytochrome P450 family 1 subfamily B1: cyp1b1 (130106379).
* Benzo[a]pyrene-7,8-oxide => Benzo[a]pyrene-7,8-dihydrodiol. Benzo[a]pyrene-7,8-oxide + H2O <=> Benzo[a]pyrene-7,8-dihydrodiol (R07082, EC 3.3.2.9). Catalysed by microsomal epoxide hydrolase: ephx5, ephx1.
* Benzo[a]pyrene-7,8-dihydrodiol => 7,8-Dihydro-7-hydroxy-8-S-glutathionyl-benzo[a]pyrene. Benzo[a]pyrene-7,8-dihydrodiol + Glutathione <=> 7,8-Dihydro-7-hydroxy-8-S-glutathionyl-benzo[a]pyrene + H2O (R07084, EC 2.5.1.18). Catalysed by glutathione S-transferase: gstt1b; glutathione S-transferase kappa 1: 130090856; glutathione S-transferase P: gstp1.2.
* Benzo[a]pyrene-7,8-dihydrodiol => Benzo[a]pyrene-7,8-dihydrodiol-9,10-oxide. Benzo[a]pyrene-7,8-dihydrodiol + NADPH + Oxygen + H+ <=> Benzo[a]pyrene-7,8-dihydrodiol-9,10-oxide + NADP+ + H2O (R07085, EC 1.14.14.1). Catalysed by cytochrome P450 family 1 subfamily B1: cyp1b1.
* 9-Hydroxybenzo[a]pyrene => 9-Hydroxybenzo[a]pyrene-4,5-oxide. 9-Hydroxybenzo[a]pyrene + NADPH + Oxygen + H+ <=> 9-Hydroxybenzo[a]pyrene-4,5-oxide + NADP+ + H2O (R07087, EC 1.14.14.1). Catalysed by cytochrome P450 family 1 subfamily B1: cyp1b1.
* Benzo[a]pyrene-4,5-oxide => 4,5-Dihydro-4-hydroxy-5-S-glutathionyl-benzo[a]pyrene. Benzo[a]pyrene-4,5-oxide + Glutathione <=> 4,5-Dihydro-4-hydroxy-5-S-glutathionyl-benzo[a]pyrene (R07083, EC 2.5.1.18). Catalysed by glutathione S-transferase: gstt1b; glutathione S-transferase kappa 1: 130090856; glutathione S-transferase P: gstp1.2.
* Benzo[a]pyrene => Benzo[a]pyrene-4,5-oxide + Benzo[a]pyrene-9,10-oxide + Benzo[a]pyrene-7,8-oxide. Benzo[a]pyrene + NADPH + Oxygen + H+ <=> Benzo[a]pyrene-7,8-oxide + NADP+ + H2O (R07080, EC 1.14.14.1). Catalysed by cytochrome P450 family 1 subfamily B1: cyp1b1.
* Benzo[a]pyrene => Benzo[a]pyrene-4,5-oxide + Benzo[a]pyrene-9,10-oxide + Benzo[a]pyrene-7,8-oxide. Benzo[a]pyrene + NADPH + Oxygen + H+ <=> Benzo[a]pyrene-4,5-oxide + NADP+ + H2O (R07081, EC 1.14.14.1). Catalysed by cytochrome P450 family 1 subfamily B1: cyp1b1.
* 2,2-Dichloroacetaldehyde => S-(2,2-Dichloro-1-hydroxy)ethyl glutathione. 2,2-Dichloroacetaldehyde + Glutathione <=> S-(2,2-Dichloro-1-hydroxy)ethyl glutathione (R07091, EC 2.5.1.18). Catalysed by glutathione S-transferase: gstt1b; glutathione S-transferase kappa 1: 130090856; glutathione S-transferase P: gstp1.2.
* 1,1-Dichloroethylene epoxide => 2-(S-Glutathionyl)acetyl chloride. 1,1-Dichloroethylene epoxide + Glutathione <=> 2-(S-Glutathionyl)acetyl chloride + Hydrochloric acid (R07092, EC 2.5.1.18). Catalysed by glutathione S-transferase: gstt1b; glutathione S-transferase kappa 1: 130090856; glutathione S-transferase P: gstp1.2.
* 2-(S-Glutathionyl)acetyl chloride => 2-(S-Glutathionyl)acetyl glutathione. 2-(S-Glutathionyl)acetyl chloride + Glutathione <=> 2-(S-Glutathionyl)acetyl glutathione + Hydrochloric acid (R07094, EC 2.5.1.18). Catalysed by glutathione S-transferase: gstt1b; glutathione S-transferase kappa 1: 130090856; glutathione S-transferase P: gstp1.2.
* Chloroacetyl chloride => S-(2-Chloroacetyl)glutathione. Chloroacetyl chloride + Glutathione <=> S-(2-Chloroacetyl)glutathione + Hydrochloric acid (R07093, EC 2.5.1.18). Catalysed by glutathione S-transferase: gstt1b; glutathione S-transferase kappa 1: 130090856; glutathione S-transferase P: gstp1.2.
* Chloral hydrate => Trichloroacetate. Chloral hydrate + NAD+ <=> Trichloroacetate + NADH + H+ (R07104, EC 1.2.1.5). Catalysed by aldehyde dehydrogenase (NAD(P)+): aldh3b1 (130088408), aldh3b4 (130097189).
* Chloral hydrate => Trichloroethanol. Chloral hydrate + NADH + H+ <=> Trichloroethanol + NAD+ + H2O (R07105, EC 1.1.1.1). Catalysed by S-(hydroxymethyl)glutathione dehydrogenase / alcohol dehydrogenase: adh5 (130075937), 130095155, 130102906, 130102918.
* Trichloroethanol <=> Trichloroethanol glucuronide. Trichloroethanol + UDP-glucuronate <=> Trichloroethanol glucuronide + UDP (R07106, EC 2.4.1.17). Catalysed by glucuronosyltransferase: 130069104, ugt5g1 (130070392), 130076541, 130082834, ugt1b1 (130083608), 130088159, 130088161, 130104456, ugt5a1 (130104458), 130104460.
* Trichloroethene => S-(1,2-Dichlorovinyl)glutathione. Trichloroethene + Glutathione <=> S-(1,2-Dichlorovinyl)glutathione + Hydrochloric acid (R07100, EC 2.5.1.18). Catalysed by glutathione S-transferase: gstt1b; glutathione S-transferase kappa 1: 130090856; glutathione S-transferase P: gstp1.2.
* 2-Bromoacetaldehyde => S-(Formylmethyl)glutathione. 2-Bromoacetaldehyde + Glutathione <=> S-(Formylmethyl)glutathione + Hydrobromic acid (R07116, EC 2.5.1.18). Catalysed by glutathione S-transferase: gstt1b; glutathione S-transferase kappa 1: 130090856; glutathione S-transferase P: gstp1.2.
* 1,2-Dibromoethane => Glutathione episulfonium ion. 1,2-Dibromoethane + Glutathione + H+ <=> Glutathione episulfonium ion + 2 Hydrobromic acid (R07113, EC 2.5.1.18). Catalysed by glutathione S-transferase: gstt1b; glutathione S-transferase kappa 1: 130090856; glutathione S-transferase P: gstp1.2.
* Aflatoxin B1-exo-8,9-epoxide => Aflatoxin B1exo-8,9-epoxide-GSH. Aflatoxin B1-exo-8,9-epoxide + Glutathione <=> Aflatoxin B1exo-8,9-epoxide-GSH (R09409, EC 2.5.1.18). Catalysed by glutathione S-transferase: gstt1b; glutathione S-transferase kappa 1: 130090856; glutathione S-transferase P: gstp1.2.
* Aflatoxin B1-exo-8,9-epoxide => Aflatoxin B1 diol. Aflatoxin B1-exo-8,9-epoxide + H2O <=> Aflatoxin B1 diol (R09410, EC 3.3.2.9). Catalysed by microsomal epoxide hydrolase: ephx5, ephx1.
* Aflatoxin B1 dialdehyde <=> 1,2,3,4-Tetrahydro-alpha,7-dihydroxy-beta-(hydroxymethyl)-9-methoxy-3,4-dioxocyclopenta[c][1]benzopyran-6-propanal (R09412). Catalysed by aflatoxin B1 aldehyde reductase: akr7a3 (130088531).
* 1,2,3,4-Tetrahydro-alpha,7-dihydroxy-beta-(hydroxymethyl)-9-methoxy-3,4-dioxocyclopenta[c][1]benzopyran-6-propanal <=> 6-[2,3-Dihydroxy-1-(hydroxymethyl)propyl]-1,2-dihydro-7-hydroxy-9-methoxy-cyclopenta[c][1]benzopyran-3,4-dione (R09414). Catalysed by aflatoxin B1 aldehyde reductase: akr7a3.
* Aflatoxin B1 dialdehyde <=> alpha-(1,2-Dihydroxyethyl)-1,2,3,4-tetrahydro-7-hydroxy-9-methoxy-3,4-dioxocyclopenta[c][1]benzopyran-6-acetaldehyde (R09413). Catalysed by aflatoxin B1 aldehyde reductase: akr7a3.
* alpha-(1,2-Dihydroxyethyl)-1,2,3,4-tetrahydro-7-hydroxy-9-methoxy-3,4-dioxocyclopenta[c][1]benzopyran-6-acetaldehyde <=> 6-[2,3-Dihydroxy-1-(hydroxymethyl)propyl]-1,2-dihydro-7-hydroxy-9-methoxy-cyclopenta[c][1]benzopyran-3,4-dione (R09415). Catalysed by aflatoxin B1 aldehyde reductase: akr7a3.
* 7,12-Dimethylbenz[a]anthracene => 1a,11b-Dihydro-4,9-dimethylbenz[a]anthra[3,4-b]oxirene. 7,12-Dimethylbenz[a]anthracene + Oxygen + NADPH + H+ <=> 1a,11b-Dihydro-4,9-dimethylbenz[a]anthra[3,4-b]oxirene + H2O + NADP+ (R09416, EC 1.14.14.1). Catalysed by cytochrome P450 family 1 subfamily B1: cyp1b1.
* 1a,11b-Dihydro-4,9-dimethylbenz[a]anthra[3,4-b]oxirene => trans-3,4-Dihydro-3,4-dihydroxy-7,12-dimethylbenz[a]anthracene. 1a,11b-Dihydro-4,9-dimethylbenz[a]anthra[3,4-b]oxirene + H2O <=> trans-3,4-Dihydro-3,4-dihydroxy-7,12-dimethylbenz[a]anthracene (R09417, EC 3.3.2.9). Catalysed by microsomal epoxide hydrolase: ephx5, ephx1.
* trans-3,4-Dihydro-3,4-dihydroxy-7,12-dimethylbenz[a]anthracene => (1aalpha,2beta,3alpha,11calpha)-1a,2,3,11c-Tetrahydro-6,11-dimethylbenzo[6,7]phenanthro[3,4-b]oxirene-2,3-diol. trans-3,4-Dihydro-3,4-dihydroxy-7,12-dimethylbenz[a]anthracene + Oxygen + NADPH + H+ <=> (1aalpha,2beta,3alpha,11calpha)-1a,2,3,11c-Tetrahydro-6,11-dimethylbenzo[6,7]phenanthro[3,4-b]oxirene-2,3-diol + H2O + NADP+ (R09418, EC 1.14.14.1). Catalysed by cytochrome P450 family 1 subfamily B1: cyp1b1.
* 4-(N-Nitrosomethylamino)-1-(3-pyridyl)-1-butanone => 4-(Methylnitrosamino)-1-(3-pyridyl)-1-butanol. 4-(N-Nitrosomethylamino)-1-(3-pyridyl)-1-butanone + NADPH + H+ <=> 4-(Methylnitrosamino)-1-(3-pyridyl)-1-butanol + NADP+ (R09420, EC 1.1.1.146, 1.1.1.184). Catalysed by carbonyl reductase 1: cbr1 (130085515), cbr1l (130096466); corticosteroid 11-beta-dehydrogenase isozyme 1: hsd11b1la (130089161), hsd11b1lb (130105597).
* Links 4-(Methylnitrosamino)-1-(3-pyridyl)-1-butanol and 4-(Methylnitrosamino)-1-(3-pyridyl)-1-butanol glucuronide. 4-(Methylnitrosamino)-1-(3-pyridyl)-1-butanol + UDP-glucuronate <=> 4-(Methylnitrosamino)-1-(3-pyridyl)-1-butanol glucuronide + UDP (R09426, EC 2.4.1.17). Catalysed by glucuronosyltransferase: 130069104, ugt5g1, 130076541, 130082834, ugt1b1, 130088159, 130088161, 130104456, ugt5a1, 130104460.
* Links 4-(Methylnitrosamino)-1-(3-pyridyl)-1-butanol and NNAL-N-glucuronide. 4-(Methylnitrosamino)-1-(3-pyridyl)-1-butanol + UDP-glucuronate <=> NNAL-N-glucuronide + UDP (R09427, EC 2.4.1.17). Catalysed by glucuronosyltransferase: 130069104, ugt5g1, 130076541, 130082834, ugt1b1, 130088159, 130088161, 130104456, ugt5a1, 130104460.
* 7,12-Dimethylbenz[a]anthracene => 7,12-Dimethylbenz[a]anthracene 5,6-oxide. 7,12-Dimethylbenz[a]anthracene + Oxygen + NADPH + H+ <=> 7,12-Dimethylbenz[a]anthracene 5,6-oxide + H2O + NADP+ (R09442, EC 1.14.14.1). Catalysed by cytochrome P450 family 1 subfamily B1: cyp1b1.
* 7,12-Dimethylbenz[a]anthracene 5,6-oxide => trans-5,6-Dihydro-5,6-dihydroxy-7,12-dimethylbenz[a]anthracene. 7,12-Dimethylbenz[a]anthracene 5,6-oxide + H2O <=> trans-5,6-Dihydro-5,6-dihydroxy-7,12-dimethylbenz[a]anthracene (R09443, EC 3.3.2.9). Catalysed by microsomal epoxide hydrolase: ephx5, ephx1.
